2-deoxy-D-ribose 1-phosphate degradation in Natrarchaeobaculum aegyptiacum

Class: Carbohydrate degradation. Proteins placed by automatic annotation (unreviewed entries).

Sub-pathway: D-glyceraldehyde 3-phosphate and acetaldehyde from 2-deoxy-alpha-D-ribose 1-phosphate
Step 2 of 2: deoxyribose-phosphate aldolase (EC 4.1.2.4). Genes: deoC (B1756_00195, A0A2Z2HTF0)
  2-deoxy-D-ribose 5-phosphate = D-glyceraldehyde 3-phosphate + acetaldehyde [RHEA:12821]
